Organism: Dioscorea dumetorum
Source: MapMan bin assignment (PLAZA 5.0)

Genes assigned to this bin (2):
- DDU407G0200
- DDU407G0720

MapMan bin: Carbohydrate metabolism > starch metabolism > degradation > hydrolysis and phosphorolysis > starch-debranching activities > pullulanase (PU1)
Identifier: 3.2.3.3.2.2
Parent bin: Carbohydrate metabolism > starch metabolism > degradation > hydrolysis and phosphorolysis > starch-debranching activities
